Folate transport and metabolism - Bombilactobacillus folatiphilus
KEGG pathway bfp04981
Organism: Bombilactobacillus folatiphilus (Prokaryotes > Bacteria > Bacilli > Bombilactobacillus)
Projected from a reference pathway through KEGG orthologs, so not all of it need apply to this organism.
Only part of this genome's gene assignments is listed here.
Class: Organismal Systems > Digestive system

Genes
  MOO45_03835: dihydrofolate reductase [K00287; EC 1.5.1.3]
  MOO45_03830: thymidylate synthase [K00560; EC 2.1.1.45]
  MOO45_02450: serine hydroxymethyltransferase [K00600; EC 2.1.2.1]
